Cobalamine/B12 biosynthesis in Saccharibacillus brassicae ATSA2

Genome GCF_006542275.1 (Bacilli); 3 of 24 orthologous groups present.

- CysG, Uroporphyrinogen-III C-methyltransferase (COG0007; EC 2.1.1.107): FFV09_RS04050 (WP_141446488.1, 520 aa), FFV09_RS12105 (WP_141448063.1, 254 aa)
- PduO, Cob(II)alamin adenosyltransferase (COG2096; EC 2.5.1.17): FFV09_RS17615 (WP_141449040.1, 201 aa)
- SirB, Sirohydrochlorin ferrochelatase (COG2138; EC 4.99.1.3): FFV09_RS14445 (WP_141448472.1, 256 aa)
Not found in this genome: CobF (COG2243), CobJ (COG1010), CobM (COG2875), CobK (COG2099), CobL (COG2241), CobL (COG2242), CobH (COG2082), CobB (COG1797), CobN (COG1429), CobT2 (COG4547), BtuR (COG2109), CobQ (COG1492), CbiB (COG1270), CobY (COG2266), CobU (COG2087), CobS (COG0368), CbiK (COG4822), CbiG (COG2073), CbiD (COG1903), CobT (COG2038), CbiZ (COG1865)
